Gluconeogenesis in Gordonia oryzae

Class: Carbohydrate biosynthesis. Proteins placed by automatic annotation (unreviewed entries).

Member: phosphoenolpyruvate carboxykinase (GTP) (EC 4.1.1.32). Genes: pckG (EF294_14200, A0A3N4G8B9)
  oxaloacetate + GTP = phosphoenolpyruvate + GDP + CO2 [RHEA:10388]
Member: fructose-bisphosphatase (EC 3.1.3.11). Genes: glpX (EF294_05290, A0A3N4H360)
  beta-D-fructose 1,6-bisphosphate + H2O = beta-D-fructose 6-phosphate + phosphate [RHEA:11064]
Member: glucose-6-phosphate isomerase (EC 5.3.1.9). Genes: pgi (EF294_20775, A0A3N4GCV4)
  alpha-D-glucose 6-phosphate = beta-D-fructose 6-phosphate [RHEA:11816]
Member: triose-phosphate isomerase (EC 5.3.1.1). Genes: tpiA (EF294_01020, A0A3N4GZR1)
  D-glyceraldehyde 3-phosphate = dihydroxyacetone phosphate [RHEA:18585]
